Folate transport and metabolism - Enterovibrio litoreus
KEGG pathway elit04981
Organism: Enterovibrio litoreus (Prokaryotes > Bacteria > other Gammaproteobacteria > Enterovibrio)
Derived from the reference map by orthology, which does not show that the pathway is active here.
Only part of this genome's gene assignments is listed here.
Class: Organismal Systems > Digestive system

Genes
* folA (AB8599_01625): dihydrofolate reductase [K00287; EC 1.5.1.3]
* glyA (AB8599_03355): glycine hydroxymethyltransferase [K00600; EC 2.1.2.1]
